# Protein homeostasis > ubiquitin-proteasome system > ubiquitin-fold protein deconjugation > UFM deconjugation > UFM1-specific protease

Organism: Lactuca sativa
Source: MapMan bin assignment (PLAZA 5.0)

Genes assigned to this bin (1):
- Lsat_1_v5_gn_5_13060

Identifier: 19.2.3.4.1
Parent bin: Protein homeostasis > ubiquitin-proteasome system > ubiquitin-fold protein deconjugation > UFM deconjugation
